Glycolysis in Advenella kashmirensis WT001

Genome GCF_000219915.2 (Betaproteobacteria); 8 of 18 orthologous groups present.

- Pgi, Glucose-6-phosphate isomerase (COG0166; EC 5.3.1.9): TKWG_RS24475 (WP_238534382.1, 295 aa), TKWG_RS24480 (WP_238534306.1, 250 aa)
  alpha-D-glucose 6-phosphate = beta-D-fructose 6-phosphate
- RbsK, 6-phosphofructokinase, ribokinase family (COG0524; EC 2.7.1.11): TKWG_RS05085 (WP_014749806.1, 316 aa), TKWG_RS19815 (WP_014752551.1, 313 aa)
  beta-D-fructose 6-phosphate + ATP = beta-D-fructose 1,6-bisphosphate + ADP + H(+)
- Fba, Fructose bisphosphate aldolase, class II (COG0191; EC 4.1.2.13): TKWG_RS05905 (WP_014749969.1, 354 aa)
  beta-D-fructose 1,6-bisphosphate = D-glyceraldehyde 3-phosphate + dihydroxyacetone phosphate
- TpiA, Triosephosphate isomerase (COG0149; EC 5.3.1.1): TKWG_RS07605 (WP_014750288.1, 250 aa)
  D-glyceraldehyde 3-phosphate = dihydroxyacetone phosphate
- GapA, Glyceraldehyde-3-phosphate dehydrogenase (COG0057; EC 1.2.1.12): TKWG_RS05875 (WP_014749963.1, 336 aa)
  D-glyceraldehyde 3-phosphate + phosphate + NAD(+) = (2R)-3-phospho-glyceroyl phosphate + NADH + H(+)
- Pgk, 3-phosphoglycerate kinase (COG0126; EC 2.7.2.3): TKWG_RS05880 (WP_014749964.1, 398 aa)
  (2R)-3-phosphoglycerate + ATP = (2R)-3-phospho-glyceroyl phosphate + ADP
- GpmA, Phosphoglycerate mutase, BPG-dependent (COG0588; EC 5.4.2.11): TKWG_RS03875 (WP_014749565.1, 250 aa)
  (2R)-2-phosphoglycerate = (2R)-3-phosphoglycerate
- Eno, Enolase (COG0148; EC 4.2.1.11): TKWG_RS12865 (WP_014751242.1, 428 aa)
  (2R)-2-phosphoglycerate = phosphoenolpyruvate + H2O
Not found in this genome: Glk (COG0837), Hxk (COG5026), OxdD (COG2140), PfkA (COG0205), Pfk2 (COG4809), Fba1 (COG3588), FbaB (COG1830), GpmI (COG0696), ApgM (COG3635), PykF (COG0469)
